Pyrimidine metabolism in unclassified Roseburia (metagenomic species pangenome msp_0441)
Subsystem of Gut microbiome atlas model msp_0441, a genome-scale metabolic model of unclassified Roseburia (metagenomic species pangenome msp_0441). It holds 43 reactions.
The model file names no subsystems; reactions are grouped by the subsystem or pathway that their identifiers have in BiGG, VMH, KEGG or MetaCyc, so a group may be only a fragment of its pathway.

1. Cytidine-5'-monophosphate phosphoribo(deoxyribo)hydrolase (rxn00362), EC 3.2.2.10
   H2O + CMP <-> ribose-5-phosphate + Cytosine  (cytosol)

2. Cytidine-5'-monophosphate phosphohydrolase (rxn00363), EC 3.1.3.5, 3.1.3.5
   H2O + CMP -> Phosphate + H+ + Cytidine  (cytosol)

3. ATP:cytidine 5'-phosphotransferase (rxn00365), EC 2.7.1.48
   ATP + Cytidine -> ADP + CMP  (cytosol)

4. UTP:cytidine 5'-phosphotransferase (rxn00368), EC 2.7.1.48
   UTP + Cytidine -> UDP + CMP  (cytosol)

5. GTP:cytidine 5'-phosphotransferase (rxn00369), EC 2.7.1.48
   GTP + Cytidine -> GDP + CMP  (cytosol)

6. ITP:cytidine 5'-phosphotransferase (rxn00707), EC 2.7.1.48
   ITP + Cytidine -> CMP + IDP  (cytosol)

7. Cytidine aminohydrolase (rxn01368), EC 3.5.4.5
   H2O + H+ + Cytidine -> NH3 + Uridine  (cytosol)

8. ATP:uridine 5'-phosphotransferase (rxn00709), EC 2.7.1.48
   ATP + Uridine -> ADP + UMP  (cytosol)

9. ATP:nucleoside-phosphate phosphotransferase (rxn00119), EC 2.7.4.4, 2.7.4.14, 2.7.4.22, 2.7.4.-
   ATP + UMP <-> ADP + UDP  (cytosol)

10. Uridine 5'-monophosphate phosphohydrolase (rxn00708), EC 3.1.3.5, 3.1.3.5
   H2O + UMP -> Phosphate + H+ + Uridine  (cytosol)

11. UTP:uridine 5'-phosphotransferase (rxn00712), EC 2.7.1.48
   UTP + Uridine -> UDP + UMP  (cytosol)

12. Orotidine-5'-phosphate carboxy-lyase (rxn00710), EC 4.1.1.23
   H+ + Orotidylic acid <-> CO2 + UMP  (cytosol)

13. GTP:uridine 5'-phosphotransferase (rxn00713), EC 2.7.1.48
   GTP + Uridine -> GDP + UMP  (cytosol)

14. ITP:uridine 5'-phosphotransferase (rxn00715), EC 2.7.1.48
   ITP + Uridine -> IDP + UMP  (cytosol)

15. Uridine:orthophosphate ribosyltransferase (rxn01366), EC 2.4.2.2, 2.4.2.3
   Phosphate + H+ + Uridine <-> Uracil + Ribose 1-phosphate  (cytosol)

16. UMP:pyrophosphate phosphoribosyltransferase (rxn00711), EC 2.4.2.9
   Uracil + PRPP -> PPi + UMP  (cytosol)

17. deoxyuridine:orthophosphate 2-deoxy-D-ribosyltransferase (rxn01799), EC 2.4.2.1, 2.4.2.4, 2.4.2.23, 2.4.2.2
   Phosphate + H+ + Deoxyuridine <-> Uracil + deoxyribose-1-phosphate  (cytosol)

18. dGTP:uridine 5'-phosphotransferase (rxn01370), EC 2.7.1.48
   dGTP + Uridine -> UMP + dGDP  (cytosol)

19. dUTP:uridine 5'-phosphotransferase (rxn01679), EC 2.7.1.48
   Uridine + dUTP -> UMP + dUDP  (cytosol)

20. dGTP:cytidine 5'-phosphotransferase (rxn01510), EC 2.7.1.48
   dGTP + Cytidine -> CMP + dGDP  (cytosol)

21. dUTP:cytidine 5'-phosphotransferase (rxn01706), EC 2.7.1.48
   dUTP + Cytidine -> CMP + dUDP  (cytosol)

22. ATP:CMP phosphotransferase (rxn00364), EC 2.7.4.14
   ATP + CMP <-> ADP + CDP  (cytosol)

23. Carbon-dioxide:L-glutamine amido-ligase (ADP-forming, (rxn00414), EC 6.3.5.5
   H2O + 2 ATP + L-Glutamine + H2CO3 -> 2 ADP + Phosphate + L-Glutamate + H+ + Carbamoylphosphate  (cytosol)

24. Carbamoyl-phosphate:L-aspartate carbamoyltransferase (rxn01018), EC 2.1.3.2
   L-Aspartate + Carbamoylphosphate -> Phosphate + 2 H+ + N-Carbamoyl-L-aspartate  (cytosol)

25. (S)-Dihydroorotate amidohydrolase (rxn01465), EC 3.5.2.3
   H2O + S-Dihydroorotate <-> H+ + N-Carbamoyl-L-aspartate  (cytosol)

26. P1,P4-Bis(5'-nucleosyl)-tetraphosphate nucleotidohydrolase (rxn00714), EC 3.6.1.17
   H2O + UppppU -> UTP + UMP  (cytosol)

27. UTP:ammonia ligase(ADP-forming) (rxn00410), EC 6.3.4.2
   ATP + NH3 + UTP <-> ADP + Phosphate + CTP + 2 H+  (cytosol)

28. UTP:ammonia ligase(ADP-forming) (rxn00412), EC 6.3.4.2
   H2O + ATP + L-Glutamine + UTP -> ADP + Phosphate + L-Glutamate + CTP + 2 H+  (cytosol)

29. Ribonucleotide reductase: UTP (rxn05236), EC 1.17.4.2
   UTP + trdrd -> H2O + dUTP + trdox  (cytosol)

30. dUTP nucleotidohydrolase (rxn01519), EC 3.6.1.19, 3.6.1.23
   H2O + dUTP -> PPi + dUMP  (cytosol)

31. 5'-nucleotidase (dUMP) (rxn01521), EC 3.1.3.5, 3.1.3.5
   H2O + dUMP -> Phosphate + H+ + Deoxyuridine  (cytosol)

32. ATP:deoxyuridine 5'-phosphotransferase (rxn01518), EC 2.7.1.21
   ATP + Deoxyuridine -> ADP + dUMP  (cytosol)

33. ATP:dTMP phosphotransferase (rxn01513), EC 2.7.4.12, 2.7.4.9
   ATP + dTMP <-> ADP + dTDP  (cytosol)

34. Deoxycytidine aminohydrolase (rxn01800), EC 3.5.4.14, 3.5.4.5
   H2O + H+ + Deoxycytidine -> NH3 + Deoxyuridine  (cytosol)

35. 2',3'-Cyclic UMP 3'-nucleotidohydrolase (rxn02522), EC 3.1.4.16
   H2O + 2',3'-Cyclic UMP -> 3'-UMP  (cytosol)

36. Uridine 3'-monophosphate phosphohydrolase (rxn01367), EC 3.1.3.6
   H2O + 3'-UMP -> Phosphate + H+ + Uridine  (cytosol)

37. 2',3'-Cyclic CMP 3'-nucleotidohydrolase (rxn02762), EC 3.1.4.16
   H2O + 2',3'-Cyclic CMP -> 3'-CMP  (cytosol)

38. Cytidine 3'-phosphate phosphohydrolase (rxn01704), EC 3.1.3.6
   H2O + 3'-CMP -> Phosphate + H+ + Cytidine  (cytosol)

39. TRDR (rxn05289), EC 1.6.4.5, 1.8.1.9
   NADP + trdrd -> NADPH + H+ + trdox  (cytosol)

40. 2'-Deoxyuridine 5'-diphosphate:oxidized-thioredoxin (rxn06075), EC 1.17.4.1
   UDP + trdrd -> H2O + dUDP + trdox  (cytosol)

41. (S)-Dihydroorotate:oxygen oxidoreductase (rxn01360), EC 1.3.3.1, 1.3.99.11
   O2 + S-Dihydroorotate -> H2O2 + Orotate  (cytosol)

42. (S)-Dihydroorotate:(acceptor) oxidoreductase (rxn01361), EC 1.3.1.14, 1.3.99.11, 1.3.3.2
   NADH + H+ + Orotate -> NAD + S-Dihydroorotate  (cytosol)

43. Orotidine-5'-phosphate:pyrophosphate phosphoribosyltransferase (rxn01362), EC 2.4.2.10
   PRPP + Orotate -> PPi + Orotidylic acid  (cytosol)